MapMan bin: Protein homeostasis > ubiquitin-proteasome system > ubiquitin-fold protein conjugation > RUB/NEDD8 conjugation (neddylation) > RUB ligase E3 activities > RUB ligase E3 protein (RBX1)
Species: Trochodendron aralioides
Database: MapMan bin assignment (PLAZA 5.0)
Identifier: 19.2.2.3.4.1
Parent bin: Protein homeostasis > ubiquitin-proteasome system > ubiquitin-fold protein conjugation > RUB/NEDD8 conjugation (neddylation) > RUB ligase E3 activities

Genes assigned to this bin (2):
- TAR624G0018
- TAR626G0050
